Organism: Marchantia polymorpha
Source: MapMan bin assignment (PLAZA 5.0)

Genes assigned to this bin (1):
- Mapoly0052s0056

MapMan bin: Lipid metabolism > phytosterol biosynthesis > phytosterol esterification > acyl-CoA:cholesterol acyltransferase
Identifier: 5.5.4.2
Parent bin: Lipid metabolism > phytosterol biosynthesis > phytosterol esterification
